Flp/Tad pili in Pseudodesulfovibrio aespoeensis Aspo-2

Genome GCF_000176915.2 (Thermodesulfobacteriota); 9 of 12 orthologous groups present.

- CpaA, Flp/Tad pilus assembly peptidase CpaA/TadV (COG4960): DAES_RS14625 (WP_013515812.1, 181 aa)
- CpaB, Flp/Tad pilus assembly protein CpaB/RcpC (COG3745): DAES_RS14620 (WP_013515811.1, 273 aa)
- CpaC, Flp/Tad pilus assembly secretin CpaC/RcpA (COG4964): DAES_RS14615 (WP_013515810.1, 478 aa)
- CpaE, Flp/Tad pilus assembly ATPase CpaE/TadZ, contains N-terminal REC/TadZ_N domain (COG4963): DAES_RS14605 (WP_013515808.1, 399 aa)
- CpaF, Flp/Tad pilus assembly ATPase CpaF/TadA (COG4962): DAES_RS14600 (WP_013515807.1, 476 aa)
- TadB, Flp/Tad pilus assembly platform protein TadB (COG4965): DAES_RS14595 (WP_013515806.1, 324 aa)
- TadC, Flp/Tad pilus assembly platform protein TadC (COG2064): DAES_RS14590 (WP_013515805.1, 317 aa)
- TadD, Flp/Tad pilus assembly pilotin TadD, contains TPR repeats (COG5010): DAES_RS01520 (WP_013513272.1, 369 aa), DAES_RS06770 (WP_013514288.1, 370 aa), DAES_RS14585 (WP_013515804.1, 456 aa), DAES_RS16975 (WP_157864853.1, 804 aa)
- TadE, Flp/Tad pilus assembly protein TadE/TadG (TadG includes C-terminal von Willebrand factor A (vWFA) domain) (COG4961): DAES_RS14640 (WP_013515815.1, 128 aa), DAES_RS14650 (WP_013515817.1, 156 aa)
Not found in this genome: Flp (COG3847), RcpB (COG6008), TadF (COG6007)
